Sphingolipid metabolism in Agelaius phoeniceus

Class: Lipid metabolism. Proteins placed by automatic annotation (unreviewed entries).

Member: sphingomyelin phosphodiesterase (EC 3.1.4.12). Genes: Smpd3 (AGEPHO_R03851, A0A7K7JQ10)
  a sphingomyelin + H2O = phosphocholine + an N-acylsphing-4-enine + H(+) [RHEA:19253]
  an N-(acyl)-sphingosylphosphocholine + H2O = an N-acyl-sphingoid base + phosphocholine + H(+) [RHEA:45300]
  1-hexadecanoyl-sn-glycero-3-phosphocholine + H2O = 1-hexadecanoyl-sn-glycerol + phosphocholine + H(+) [RHEA:41119]
  1-O-octadecyl-sn-glycero-3-phosphocholine + H2O = 1-O-octadecyl-sn-glycerol + phosphocholine + H(+) [RHEA:39923]
  a sphingosylphosphocholine + H2O = a sphingoid base + phosphocholine + H(+) [RHEA:45296]
  N-(hexadecanoyl)-sphing-4-enine-1-phosphocholine + H2O = N-hexadecanoylsphing-4-enine + phosphocholine + H(+) [RHEA:45644]
  N-(15Z-tetracosenoyl)sphing-4-enine-1-phosphocholine + H2O = N-(15Z-tetracosenoyl)-sphing-4-enine + phosphocholine + H(+) [RHEA:45320]
  N-(tetracosanoyl)-sphing-4-enine-1-phosphocholine + H2O = N-tetracosanoyl-sphing-4-enine + phosphocholine + H(+) [RHEA:45324]
Member: ceramidase (EC 3.5.1.23). Genes: Acer3 (AGEPHO_R13733, A0A7K7JXE4), Acer2 (AGEPHO_R06710, A0A7K7K222)
  an N-acylsphing-4-enine + H2O = sphing-4-enine + a fatty acid [RHEA:20856]
  N-(9Z-octadecenoyl)-sphing-4-enine + H2O = sphing-4-enine + (9Z)-octadecenoate [RHEA:41299]
  an N-acylsphinganine + H2O = sphinganine + a fatty acid [RHEA:33551]
Member. Genes: Cers3 (AGEPHO_R09470, A0A7K7JEV1), Cers4 (AGEPHO_R04655, A0A7K7JN40), Cers5 (AGEPHO_R09717, A0A7K7K193), Cers6 (AGEPHO_R00068, A0A7K7K329), Cers2 (AGEPHO_R12655, A0A7K7K398)
  sphinganine + octadecanoyl-CoA = N-(octadecanoyl)-sphinganine + CoA + H(+) [RHEA:36547]
Member. Genes: Ugcg (AGEPHO_R02190, A0A7K7JI48)
  N-(9Z-octadecenoyl)-sphing-4-enine + UDP-alpha-D-xylose = beta-D-xylosyl-(1<->1')-N-(9Z-octadecenoyl)-sphing-4-enine + UDP + H(+) [RHEA:70247]
  UDP-alpha-D-xylose + an N-acylsphing-4-enine = a beta-D-xylosyl-(1<->1')-N-acylsphing-4-enine + UDP + H(+) [RHEA:70243]
Other members. Genes: Sptssb (AGEPHO_R14606, A0A7K7JVK7), Sptssa (AGEPHO_R00932, A0A7K7K025)
